L-methionine biosynthesis via de novo pathway in Clostridium homopropionicum DSM 5847

Class: Amino-acid biosynthesis. Proteins placed by automatic annotation (unreviewed entries).

Sub-pathway: L-homoserine from L-aspartate
Step 1 of 3: aspartate kinase (EC 2.7.2.4). Genes: lysC (CLHOM_04730, A0A0L6ZD34), yclM (CLHOM_01490, A0A0L6ZFB7)
  L-aspartate + ATP = 4-phospho-L-aspartate + ADP [RHEA:23776]
Step 2 of 3: aspartate-semialdehyde dehydrogenase (EC 1.2.1.11). Genes: asd2 (CLHOM_14150, A0A0L6ZB77)
  L-aspartate 4-semialdehyde + phosphate + NADP(+) = 4-phospho-L-aspartate + NADPH + H(+) [RHEA:24284]
Step 3 of 3: homoserine dehydrogenase (EC 1.1.1.3). Genes: hom (CLHOM_12700, A0A0L6ZBC3)
  L-homoserine + NADP(+) = L-aspartate 4-semialdehyde + NADPH + H(+) [RHEA:15761]

Sub-pathway: L-methionine from L-homocysteine (MetH route)
Step 1 of 1: methionine synthase (EC 2.1.1.13). Genes: metH (CLHOM_01940, A0A0L6ZFD8)
  (6S)-5-methyl-5,6,7,8-tetrahydrofolate + L-homocysteine = (6S)-5,6,7,8-tetrahydrofolate + L-methionine [RHEA:11172]

Sub-pathway: O-acetyl-L-homoserine from L-homoserine
Step 1 of 1: homoserine O-acetyltransferase (EC 2.3.1.31). Genes: metA (CLHOM_17940, A0A0L6Z9R9)
  L-homoserine + acetyl-CoA = O-acetyl-L-homoserine + CoA [RHEA:13701]
